Glycosaminoglycan degradation - Ailuropoda melanoleuca (giant panda)
KEGG pathway aml00531
Organism: Ailuropoda melanoleuca (giant panda) (Eukaryotes > Animals > Mammals > Carnivora)
Genes are placed on KEGG's reference pathway by orthology. The organism may not use every step.
Class: Metabolism > Glycan biosynthesis and metabolism

[Heparan sulfate degradation (module M00078, complete in this genome)]
1. Heparan sulfate <=> (GlcA)2 (GlcN)1 (GlcNAc)1 (LIdoA)1 (S)4. Heparan sulfate + H2O <=> Heparan sulfate + G13034 (R07811, EC 3.2.1.166). Catalysed by heparanase: HPSE (100470911).
2. (GlcA)2 (GlcN)1 (GlcNAc)1 (LIdoA)1 (S)4 => (GlcA)2 (GlcN)1 (GlcNAc)1 (LIdoA)1 (S)3. G13034 + H2O <=> G13035 + Sulfate (R07812, EC 3.1.6.13). Catalysed by iduronate 2-sulfatase: IDS (100469837).
3. (GlcA)2 (GlcN)1 (GlcNAc)1 (LIdoA)1 (S)3 => (GlcA)2 (GlcN)1 (GlcNAc)1 (S)3. G13035 + H2O <=> G13036 + L-Iduronic acid (R07813, EC 3.2.1.76). Catalysed by L-iduronidase: IDUA (100483280).
4. (GlcA)2 (GlcN)1 (GlcNAc)1 (S)3 => (GlcA)2 (GlcN)1 (GlcNAc)1 (S)2. G13036 + H2O <=> G13037 + Sulfate (R07814, EC 3.10.1.1). Catalysed by N-sulfoglucosamine sulfohydrolase: SGSH (100477824).
5. (GlcA)2 (GlcN)1 (GlcNAc)1 (S)2 => (GlcA)2 (GlcNAc)2 (S)2. Acetyl-CoA + G13037 <=> CoA + G13038 (R07815, EC 2.3.1.78). Catalysed by heparan-alpha-glucosaminide N-acetyltransferase: HGSNAT (100466980).
6. (GlcA)2 (GlcNAc)2 (S)2 => (GlcA)2 (GlcNAc)1 (S)2. G13038 + H2O <=> G13039 + N-Acetyl-D-glucosamine (R07816, EC 3.2.1.50). Catalysed by alpha-N-acetylglucosaminidase: NAGLU (100479493).
7. (GlcA)2 (GlcNAc)1 (S)2 => (GlcA)2 (GlcNAc)1 (S)1. Reaction R07817. No gene is listed for this step.
8. (GlcA)2 (GlcNAc)1 (S)1 => (GlcA)1 (GlcNAc)1 (S)1. G13040 + H2O <=> G09660 + D-Glucuronate (R07818, EC 3.2.1.31). Catalysed by beta-glucuronidase: GUSB (100476914).
9. (GlcA)1 (GlcNAc)1 (S)1 => (GlcA)1 (GlcNAc)1. G09660 + H2O <=> G02632 + Sulfate (R07819, EC 3.1.6.14). Catalysed by N-acetylglucosamine-6-sulfatase: GNS (100484359).

[Keratan sulfate degradation (module M00079, complete in this genome)]
1. Keratan sulfate => (Gal)2 (GlcNAc)2 (S)3. Reaction R07805. No gene is listed for this step.
2. (Gal)2 (GlcNAc)2 (S)3 => (Gal)2 (GlcNAc)2 (S)2. G01945 + H2O <=> G01977 + Sulfate (R07806, EC 3.1.6.4). Catalysed by N-acetylgalactosamine-6-sulfatase: GALNS (100479531).
3. (Gal)2 (GlcNAc)2 (S)2 => (Gal)1 (GlcNAc)2 (S)2. G01977 + H2O <=> G13073 + D-Galactose (R07807, EC 3.2.1.23). Catalysed by beta-galactosidase: GLB1 (100474542).
4. (Gal)1 (GlcNAc)2 (S)2 => (Gal)1 (GlcNAc)2 (S)1. G13073 + H2O <=> G13074 + Sulfate (R07808, EC 3.1.6.14). Catalysed by N-acetylglucosamine-6-sulfatase: GNS.
5. (Gal)1 (GlcNAc)2 (S)1 => (Gal)1 (GlcNAc)1 (S)1. G13074 + H2O <=> G01391 + N-Acetyl-D-glucosamine (R07809, EC 3.2.1.52). Catalysed by hexosaminidase: HEXA (100474638), HEXB (100465984).
* Alternative to steps 4-5: (Gal)1 (GlcNAc)2 (S)2 => (Gal)1 (GlcNAc)1 (S)1. G13073 + H2O <=> G01391 + N-Acetyl-D-glucosamine 6-sulfate (R07810, EC 3.2.1.52). Catalysed by hexosaminidase: HEXA, HEXB.

[Dermatan sulfate degradation (module M00076, complete in this genome)]
1. Dermatan sulfate => (GalNAc)2 (GlcA)1 (LIdoA)1 (S)3. Reaction R07820. No gene is listed for this step.
2. (GalNAc)2 (GlcA)1 (LIdoA)1 (S)3 => (GalNAc)2 (GlcA)1 (LIdoA)1 (S)2. G13041 + H2O <=> G13042 + Sulfate (R07821, EC 3.1.6.13). Catalysed by iduronate 2-sulfatase: IDS.
3. (GalNAc)2 (GlcA)1 (LIdoA)1 (S)2 => (GalNAc)2 (GlcA)1 (S)2. G13042 + H2O <=> G12336 + L-Iduronic acid (R07822, EC 3.2.1.76). Catalysed by L-iduronidase: IDUA.
4. (GalNAc)2 (GlcA)1 (S)2 => (GalNAc)2 (GlcA)1 (S)1. G12336 + H2O <=> G13043 + Sulfate (R07823, EC 3.1.6.12). Catalysed by arylsulfatase B: ARSB (100467836).
5. (GalNAc)2 (GlcA)1 (S)1 => DWA-2. G13043 + H2O <=> DWA-2 + N-Acetylgalactosamine (R07824, EC 3.2.1.35). Catalysed by hyaluronoglucosaminidase: 100472426, HYAL4 (100472672), SPAM1 (100470685), HYAL2 (100470607), HYAL1 (100470862), HYAL3 (100481098).

[Further reactions]
* (GalNAc)2 (GlcA)1 (S)2 => DWA-2. G12336 + H2O <=> DWA-2 + N-Acetylgalactosamine 4-sulfate (R07825, EC 3.2.1.35). Catalysed by hyaluronoglucosaminidase: 100472426, HYAL4, SPAM1, HYAL2, HYAL1, HYAL3.
* Hyaluronic acid => (GlcA)2 (GlcNAc)2. Hyaluronic acid + H2O <=> Hyaluronic acid + G00526 (R10905, EC 3.2.1.35). Catalysed by hyaluronoglucosaminidase: 100472426, HYAL4, SPAM1, HYAL2, HYAL1, HYAL3.
* (GlcA)2 (GlcNAc)2 => (GlcA)1 (GlcNAc)2. G00526 + H2O <=> G00711 + D-Glucuronate (R10830, EC 3.2.1.31). Catalysed by beta-glucuronidase: GUSB.

[Modules complete in this genome]
* Dermatan sulfate degradation (M00076)
* Chondroitin sulfate degradation (M00077)
* Heparan sulfate degradation (M00078)
* Keratan sulfate degradation (M00079)
